Protoheme biosynthesis in Vreelandella sulfidaeris

Class: Porphyrin-containing compound metabolism. Proteins placed by automatic annotation (unreviewed entries).

Sub-pathway: protoheme from protoporphyrin-IX
Step 1 of 1: protoporphyrin ferrochelatase (EC 4.98.1.1); coproporphyrin ferrochelatase (EC 4.99.1.9). Genes: hemH (DQ400_12350, A0A365TMR9)
  heme b + 2 H(+) = protoporphyrin IX + Fe(2+) [RHEA:22584]
  Fe-coproporphyrin III + 2 H(+) = coproporphyrin III + Fe(2+) [RHEA:49572]

Not placed at a step:
Other members. Genes: DQ400_16375 (A0A365TJG7)
